Pathway: Pyrimidine metabolism - Paenibacillus kribbensis
KEGG pathway pkb00240
Organism: Paenibacillus kribbensis (Prokaryotes > Bacteria > Bacilli > Paenibacillus)
Derived from the reference map by orthology, which does not show that the pathway is active here.
Class: Metabolism > Nucleotide metabolism

[Pyrimidine deoxyribonucleotide biosynthesis, UDP => dTTP (module M00938, complete in this genome)]
1. UDP => dUDP. dUDP + Thioredoxin disulfide + H2O <=> Thioredoxin + UDP (R02018, EC 1.17.4.1). Catalysed by ribonucleoside-diphosphate reductase alpha chain: B4V02_15950, B4V02_22650; ribonucleoside-diphosphate reductase beta chain: B4V02_15955, B4V02_22655.
2. dUDP <=> dUTP. ATP + dUDP <=> ADP + dUTP (R02331, EC 2.7.4.6). Catalysed by nucleoside-diphosphate kinase: B4V02_10505.
3. dUTP => dUMP. dUTP + H2O <=> dUMP + Diphosphate (R02100, EC 3.6.1.23). Catalysed by dUTP diphosphatase: B4V02_15075.
4. dUMP => dTMP. dUMP + 5,10-Methylenetetrahydrofolate <=> Dihydrofolate + dTMP (R02101, EC 2.1.1.45). Catalysed by thymidylate synthase: B4V02_11525.
5. dTMP => dTDP. ATP + dTMP <=> ADP + dTDP (R02094, EC 2.7.4.9). Catalysed by dTMP kinase: B4V02_25150.
6. dTDP <=> dTTP. ATP + dTDP <=> ADP + dTTP (R02093, EC 2.7.4.6). Catalysed by nucleoside-diphosphate kinase: B4V02_10505.

[Pyrimidine ribonucleotide biosynthesis, UMP => UDP/UTP,CDP/CTP (module M00052, complete in this genome)]
1. UMP <=> UDP. ATP + UMP <=> ADP + UDP (R00158, EC 2.7.4.22). Catalysed by uridylate kinase: B4V02_15180.
2. UDP <=> UTP. ATP + UDP <=> ADP + UTP (R00156, EC 2.7.4.6). Catalysed by nucleoside-diphosphate kinase: B4V02_10505.
3. UTP => CTP. ATP + UTP + Ammonia <=> ADP + Orthophosphate + CTP (R00571, EC 6.3.4.2). Catalysed by CTP synthase: B4V02_24575. Alternatively: ATP + UTP + L-Glutamine + H2O <=> ADP + Orthophosphate + CTP + L-Glutamate (R00573, EC 6.3.4.2). Catalysed by CTP synthase: B4V02_24575.
4. CTP <=> CDP. ATP + CDP <=> ADP + CTP (R00570, EC 2.7.4.6). Catalysed by nucleoside-diphosphate kinase: B4V02_10505.

[Deoxyribonucleotide biosynthesis, ADP/GDP/CDP/UDP => dATP/dGTP/dCTP/dUTP (module M00053, complete in this genome)]
1. ADP => dADP. dADP + Thioredoxin disulfide + H2O <=> Thioredoxin + ADP (R02017, EC 1.17.4.1). Catalysed by ribonucleoside-diphosphate reductase alpha chain: B4V02_15950, B4V02_22650; ribonucleoside-diphosphate reductase beta chain: B4V02_15955, B4V02_22655.
2. dADP => dATP. ATP + dADP <=> ADP + dATP (R01137, EC 2.7.4.6). Catalysed by nucleoside-diphosphate kinase: B4V02_10505.
3. New starting compound: GDP => dGDP. dGDP + Thioredoxin disulfide + H2O <=> GDP + Thioredoxin (R02019, EC 1.17.4.1). Catalysed by ribonucleoside-diphosphate reductase alpha chain: B4V02_15950, B4V02_22650; ribonucleoside-diphosphate reductase beta chain: B4V02_15955, B4V02_22655.
4. dGDP => dGTP. ATP + dGDP <=> ADP + dGTP (R01857, EC 2.7.4.6). Catalysed by nucleoside-diphosphate kinase: B4V02_10505.
5. New starting compound: CDP => dCDP. dCDP + Thioredoxin disulfide + H2O <=> Thioredoxin + CDP (R02024, EC 1.17.4.1). Catalysed by ribonucleoside-diphosphate reductase alpha chain: B4V02_15950, B4V02_22650; ribonucleoside-diphosphate reductase beta chain: B4V02_15955, B4V02_22655.
6. dCDP <=> dCTP. ATP + dCDP <=> ADP + dCTP (R02326, EC 2.7.4.6). Catalysed by nucleoside-diphosphate kinase: B4V02_10505.
7. New starting compound: UDP => dUDP. Reaction R02018 (B4V02_15950, B4V02_22650, B4V02_15955, B4V02_22655), as in step 1 of module M00938.
8. dUDP <=> dUTP. Reaction R02331 (B4V02_10505), as in step 2 of module M00938.

[De novo pyrimidine biosynthesis, glutamine (+ PRPP) => UMP (module M00051, partly present)]
1. L-Glutamine => Carbamoyl phosphate. 2 ATP + L-Glutamine + HCO3- + H2O <=> 2 ADP + Orthophosphate + L-Glutamate + Carbamoyl phosphate (R00575, EC 6.3.5.5). Catalysed by carbamoyl-phosphate synthase large subunit: B4V02_02285, B4V02_08860; carbamoyl-phosphate synthase small subunit: B4V02_08855.
2. Carbamoyl phosphate => N-Carbamoyl-L-aspartate. Carbamoyl phosphate + L-Aspartate <=> Orthophosphate + N-Carbamoyl-L-aspartate (R01397, EC 2.1.3.2). Catalysed by aspartate carbamoyltransferase catalytic subunit: B4V02_08845.
3. N-Carbamoyl-L-aspartate <=> (S)-Dihydroorotate. (S)-Dihydroorotate + H2O <=> N-Carbamoyl-L-aspartate (R01993, EC 3.5.2.3). Catalysed by dihydroorotase: B4V02_08850.
4. (S)-Dihydroorotate <=> Orotate. (S)-Dihydroorotate + Quinone <=> Orotate + Hydroquinone (R01868, EC 1.3.5.2). Catalysed by dihydroorotate dehydrogenase: B4V02_16235. Alternatively: (S)-Dihydroorotate + NAD+ <=> Orotate + H+ + NADH (R01869, EC 1.3.1.14). Catalysed by dihydroorotate dehydrogenase electron transfer subunit: B4V02_00245; dihydroorotate dehydrogenase (NAD+) catalytic subunit: B4V02_00250.
5. Orotate + 5-Phospho-alpha-D-ribose 1-diphosphate <=> Orotidine 5'-phosphate. Orotidine 5'-phosphate + Diphosphate <=> Orotate + 5-Phospho-alpha-D-ribose 1-diphosphate (R01870, EC 2.4.2.10). Catalysed by orotate phosphoribosyltransferase: B4V02_08870.
6. Orotidine 5'-phosphate => UMP. Orotidine 5'-phosphate <=> UMP + CO2 (R00965, EC 4.1.1.23). Catalysed by orotidine-5'-phosphate decarboxylase: B4V02_08865.

[Further reactions]
  Uracil => UMP. UMP + Diphosphate <=> Uracil + 5-Phospho-alpha-D-ribose 1-diphosphate (R00966, EC 2.4.2.9). Catalysed by uracil phosphoribosyltransferase: B4V02_01965; pyrimidine operon attenuation protein / uracil phosphoribosyltransferase: B4V02_08840.
  UMP => Uridine. UMP + H2O <=> Uridine + Orthophosphate (R00963, EC 3.1.3.5). Catalysed by 5'-nucleotidase: B4V02_17205; 5'-nucleotidase / UDP-sugar diphosphatase: B4V02_19510.
  Uridine => UMP. ATP + Uridine <=> ADP + UMP (R00964, EC 2.7.1.48). Catalysed by uridine kinase: B4V02_23860.
  Uridine => UMP. UTP + Uridine <=> UDP + UMP (R00967). Catalysed by uridine kinase: B4V02_23860.
  Uridine => UMP. GTP + Uridine <=> GDP + UMP (R00968, EC 2.7.1.48). Catalysed by uridine kinase: B4V02_23860.
  Uridine => UMP. ITP + Uridine <=> IDP + UMP (R00970). Catalysed by uridine kinase: B4V02_23860.
  Uridine <=> Uracil. Uridine + Orthophosphate <=> Uracil + alpha-D-Ribose 1-phosphate (R01876, EC 2.4.2.2). Catalysed by pyrimidine-nucleoside phosphorylase: deoA (B4V02_03665); purine/pyrimidine-nucleoside phosphorylase: B4V02_18515.
  Uridine => UMP. dGTP + Uridine <=> dGDP + UMP (R01880). Catalysed by uridine kinase: B4V02_23860.
  Uridine => UMP. dTTP + Uridine <=> dTDP + UMP (R02097). Catalysed by uridine kinase: B4V02_23860.
  Uridine => UMP. dCTP + Uridine <=> dCDP + UMP (R02327). Catalysed by uridine kinase: B4V02_23860.
  Uridine => UMP. dUTP + Uridine <=> dUDP + UMP (R02332). Catalysed by uridine kinase: B4V02_23860.
  dUMP => dUDP. ATP + dUMP <=> ADP + dUDP (R02098, EC 2.7.4.9). Catalysed by dTMP kinase: B4V02_25150.
  dUMP => Deoxyuridine. dUMP + H2O <=> Deoxyuridine + Orthophosphate (R02102, EC 3.1.3.5). Catalysed by 5'-nucleotidase: B4V02_17205; 5'-nucleotidase / UDP-sugar diphosphatase: B4V02_19510.
  Deoxyuridine => dUMP. ATP + Deoxyuridine <=> ADP + dUMP (R02099, EC 2.7.1.21). Catalysed by thymidine kinase: B4V02_10125.
  Deoxyuridine <=> Uracil. Deoxyuridine + Orthophosphate <=> Uracil + 2-Deoxy-D-ribose 1-phosphate (R02484, EC 2.4.2.2). Catalysed by pyrimidine-nucleoside phosphorylase: deoA.
  dTMP => Thymidine. dTMP + H2O <=> Thymidine + Orthophosphate (R01569, EC 3.1.3.5). Catalysed by 5'-nucleotidase: B4V02_17205; 5'-nucleotidase / UDP-sugar diphosphatase: B4V02_19510.
  Thymidine => dTMP. ATP + Thymidine <=> ADP + dTMP (R01567, EC 2.7.1.21). Catalysed by thymidine kinase: B4V02_10125.
  Thymidine <=> Thymine + 2-Deoxy-D-ribose 1-phosphate. Thymidine + Orthophosphate <=> Thymine + 2-Deoxy-D-ribose 1-phosphate (R01570, EC 2.4.2.2). Catalysed by pyrimidine-nucleoside phosphorylase: deoA; purine/pyrimidine-nucleoside phosphorylase: B4V02_18515.
  dTTP => dTMP. dTTP + H2O <=> dTMP + Diphosphate (R11323, EC 3.6.1.-). Catalysed by nucleoside triphosphate pyrophosphatase: B4V02_05990.
  UTP => UMP. UTP + H2O <=> UMP + Diphosphate (R00662, EC 3.6.1.-). Catalysed by nucleoside triphosphate pyrophosphatase: B4V02_05990.
  UTP => dUTP. UTP + Formate <=> dUTP + CO2 + H2O (R11635, EC 1.1.98.6). Catalysed by ribonucleoside-triphosphate reductase (formate): B4V02_01415.
  CTP => CMP. CTP + H2O <=> CMP + Diphosphate (R00515, EC 3.6.1.-). Catalysed by nucleoside triphosphate pyrophosphatase: B4V02_05990.
  Cytosine <=> Cytidine. Cytidine + Orthophosphate <=> Cytosine + alpha-D-Ribose 1-phosphate (R02296, EC 2.4.2.2). Catalysed by pyrimidine-nucleoside phosphorylase: deoA; purine/pyrimidine-nucleoside phosphorylase: B4V02_18515.
  Cytidine => CMP. ATP + Cytidine <=> ADP + CMP (R00513, EC 2.7.1.48). Catalysed by uridine kinase: B4V02_23860.
  CMP => Cytidine. CMP + H2O <=> Cytidine + Orthophosphate (R00511, EC 3.1.3.5). Catalysed by 5'-nucleotidase: B4V02_17205; 5'-nucleotidase / UDP-sugar diphosphatase: B4V02_19510.
  Cytidine => CMP. UTP + Cytidine <=> UDP + CMP (R00516). Catalysed by uridine kinase: B4V02_23860.
  CMP <=> CDP. ATP + CMP <=> ADP + CDP (R00512, EC 2.7.4.25). Catalysed by CMP/dCMP kinase: B4V02_10385.
  dCMP => dUMP. dCMP + H2O <=> dUMP + Ammonia (R01663, EC 3.5.4.12). Catalysed by dCMP deaminase: B4V02_08240.
  dCMP => Deoxycytidine. dCMP + H2O <=> Deoxycytidine + Orthophosphate (R01664, EC 3.1.3.5). Catalysed by 5'-nucleotidase: B4V02_17205; 5'-nucleotidase / UDP-sugar diphosphatase: B4V02_19510.
  Deoxycytidine => dCMP. ATP + Deoxycytidine <=> ADP + dCMP (R01666, EC 2.7.1.74). Catalysed by deoxyadenosine/deoxycytidine kinase: B4V02_20640.
  dCMP <=> dCDP. ATP + dCMP <=> ADP + dCDP (R01665, EC 2.7.4.25). Catalysed by CMP/dCMP kinase: B4V02_10385.
  2'-Deoxy-5-hydroxymethylcytidine-5'-diphosphate => 2'-Deoxy-5-hydroxymethylcytidine-5'-triphosphate. 2'-Deoxy-5-hydroxymethylcytidine-5'-diphosphate + ATP <=> 2'-Deoxy-5-hydroxymethylcytidine-5'-triphosphate + ADP (R00139, EC 2.7.4.6). Catalysed by nucleoside-diphosphate kinase: B4V02_10505.
  Deoxycytidine => Deoxyuridine. Deoxycytidine + H2O <=> Deoxyuridine + Ammonia (R02485, EC 3.5.4.5). Catalysed by cytidine deaminase: B4V02_03645.
  Cytidine => CMP. GTP + Cytidine <=> GDP + CMP (R00517, EC 2.7.1.48). Catalysed by uridine kinase: B4V02_23860.
  Cytidine => CMP. dATP + Cytidine <=> dADP + CMP (R01548). Catalysed by uridine kinase: B4V02_23860.
  Cytidine => Uridine. Cytidine + H2O <=> Uridine + Ammonia (R01878, EC 3.5.4.5). Catalysed by cytidine deaminase: B4V02_03645.
  Cytidine => CMP. dGTP + Cytidine <=> dGDP + CMP (R02091). Catalysed by uridine kinase: B4V02_23860.
  Cytidine => CMP. dCTP + Cytidine <=> dCDP + CMP (R02371). Catalysed by uridine kinase: B4V02_23860.
  Cytidine => CMP. dUTP + Cytidine <=> dUDP + CMP (R02372). Catalysed by uridine kinase: B4V02_23860.
  CTP => dCTP. CTP + Formate <=> dCTP + CO2 + H2O (R11636, EC 1.1.98.6). Catalysed by ribonucleoside-triphosphate reductase (formate): B4V02_01415.
  2',3'-Cyclic UMP => 3'-UMP. 2',3'-Cyclic UMP + H2O <=> 3'-UMP (R03538, EC 3.1.4.16). Catalysed by 2',3'-cyclic-nucleotide 2'-phosphodiesterase / 3'-nucleotidase: B4V02_03730, B4V02_22880; 2',3'-cyclic-nucleotide 2'-phosphodiesterase: B4V02_14960.
  3'-UMP => Uridine. 3'-UMP + H2O <=> Uridine + Orthophosphate (R01877, EC 3.1.3.6). Catalysed by 2',3'-cyclic-nucleotide 2'-phosphodiesterase / 3'-nucleotidase: B4V02_03730, B4V02_22880.
  2',3'-Cyclic CMP => 3'-CMP. 2',3'-Cyclic CMP + H2O <=> 3'-CMP (R03929, EC 3.1.4.16). Catalysed by 2',3'-cyclic-nucleotide 2'-phosphodiesterase / 3'-nucleotidase: B4V02_03730, B4V02_22880; 2',3'-cyclic-nucleotide 2'-phosphodiesterase: B4V02_14960.
  3'-CMP => Cytidine. 3'-CMP + H2O <=> Cytidine + Orthophosphate (R02370, EC 3.1.3.6). Catalysed by 2',3'-cyclic-nucleotide 2'-phosphodiesterase / 3'-nucleotidase: B4V02_03730, B4V02_22880.

[Compounds on the reference map, across all species]
UDP; DNA; RNA; CMP; CTP; L-Glutamine; UTP; Urea; beta-Alanine; UMP; Uracil; CDP; 5-Phospho-alpha-D-ribose 1-diphosphate; Carbamoyl phosphate; Thymine; Thymidine; 3-Oxopropanoate; dCMP; Orotate; Uridine; (S)-Dihydroorotate; dTDP; dTMP; dUMP; Cytosine; Malonate; 5,6-Dihydrouracil; N-Carbamoyl-L-aspartate; dCTP; dTTP; dUTP; Cytidine; Deoxyuridine; 2-Deoxy-D-ribose 1-phosphate; dCDP; Barbiturate; Deoxycytidine; 3',5'-Cyclic CMP; 3-Hydroxypropanoate; Orotidine 5'-phosphate; Pseudouridine 5'-phosphate; (R)-3-Amino-2-methylpropanoate; dUDP; 3'-UMP; Carbamate; Pseudouridine; Methylmalonate; 2',3'-Cyclic CMP; 2',3'-Cyclic UMP; 5-Methylcytosine; 3-Ureidopropionate; 5-Hydroxymethyldeoxycytidylate; 5-Methylbarbiturate; 3'-CMP; P1,P4-Bis(5'-uridyl) tetraphosphate; 2'-Deoxy-5-hydroxymethylcytidine-5'-diphosphate; 2'-Deoxy-5-hydroxymethylcytidine-5'-triphosphate; 3-Oxo-3-ureidopropanoate; (Z)-3-Ureidoacrylate peracid; (Z)-3-Peroxyaminoacrylate; Aminoacrylate; Ureidoacrylate; 3-Oxo-3-ureidoisobutyrate; (R)-5,6-Dihydrothymine; (R)-3-Ureidoisobutyrate; 3',5'-Cyclic UMP

[Modules complete in this genome]
  Pyrimidine ribonucleotide biosynthesis, UMP => UDP/UTP,CDP/CTP (M00052)
  Deoxyribonucleotide biosynthesis, ADP/GDP/CDP/UDP => dATP/dGTP/dCTP/dUTP (M00053)
  Pyrimidine deoxyribonucleotide biosynthesis, UDP => dTTP (M00938)

[Related pathways]
  Pentose phosphate pathway; Arginine biosynthesis; Alanine, aspartate and glutamate metabolism; Valine, leucine and isoleucine degradation; beta-Alanine metabolism
